Organism: Shewanella loihica PV-4. Proteins placed by automatic annotation (unreviewed entries).

Member: inosine kinase (EC 2.7.1.73). Genes: gsk (Shew_2228, A3QF46)
  inosine + ATP = IMP + ADP + H(+) [RHEA:21140]
  guanosine + ATP = GMP + ADP + H(+) [RHEA:27710]

Pathway: GMP biosynthesis via salvage pathway (purine metabolism) in Shewanella loihica PV-4.
